Cysteine and methionine metabolism in Chaetoceros neogracilis
Subsystem of Chaetoceros_gracilis (zimmermann-kogadeeva-group/Practical_Metabolic_modelling), a genome-scale metabolic model of Chaetoceros neogracilis. It holds 4 reactions and 3 genes.
The model file names no subsystems; reactions are grouped by the subsystem or pathway that their identifiers have in BiGG, VMH, KEGG or MetaCyc, so a group may be only a fragment of its pathway.

1. homoserine acetyltransferase (HSAT_m)
   Acetyl-CoA + L-Homoserine <-> O-Acetyl-L-homoserine + CoA  (cytosol)
   Genes: g360_t1

2. L_Cysteine:2_oxoglutarate aminotransferase (CYSTA), EC 2.6.1.1, 2.6.1.3
   L-Cysteine + 2-Oxoglutarate <-> L-Glutamate + Mercaptopyruvate  (cytosol)
   Genes: g10011_t1 or g14195_t1

3. 3_mercaptopyruvate sulfurtransferase (3MPST)
   Mercaptopyruvate + Hydrogen sulfide + 3 H2O -> H2S2O3 + Pyruvate + 6 H+  (cytosol)

4. cysteine synthase (SULFOCYS-RXN)
   H2S2O3 + O-Acetyl-L-serine <-> S-Sulfo-L-cysteine + H+ + Acetate  (cytosol)